Nucleotide interconversion in Ruminococcus bromii ERR1022486
Subsystem of AGORA2 Ruminococcus bromii ERR1022486, a genome-scale metabolic model of Ruminococcus bromii ERR1022486, version 2.01. It holds 29 reactions and 16 genes.

- AMP + ATP <=> 2 ADP in the cytosol. Adenylate Kinase (EC 2.7.4.3), encoded by ERR1022486.contigs.RAST.CDS.706.
- AMP + triphosphate(5-) <=> ADP + Diphosphate in the cytosol. adenylate kinase (Inorganic triphosphate) (EC 2.7.4.3), encoded by ERR1022486.contigs.RAST.CDS.706.
- ADPribose + H2O => AMP + 2 H+ + alpha-D-Ribose 5-phosphate in the cytosol. ADPribose Diphosphatase (EC 3.6.1.13), encoded by ERR1022486.contigs.RAST.CDS.2035.
- L-aspartate + GTP + IMP => N6-(1,2-Dicarboxyethyl)-AMP + GDP + 2 H+ + phosphate in the cytosol. Adenylosuccinate Synthase (EC 6.3.4.4), encoded by ERR1022486.contigs.RAST.CDS.1851.
- AMP + H2O => Adenine + alpha-D-Ribose 5-phosphate in the cytosol. AMP nucleosidase (EC 3.2.2.4), no gene assigned.
- Adenine + H2O + H+ => Hypoxanthine + Ammonium in the cytosol. adenine deaminase (EC 3.5.4.2), encoded by ERR1022486.contigs.RAST.CDS.761.
- H2O + adenosine 3,5-bismonophosphate(4-) => AMP + phosphate in the cytosol. 3, 5-Bisphosphate Nucleotidase (EC 3.1.3.7, 3.1.3.97), no gene assigned.
- Cytidine + ITP(3-) => CMP + H+ + IDP(3-) in the cytosol. ITPcytidine 5-phosphotransferase (EC 2.7.4.14), encoded by ERR1022486.contigs.RAST.CDS.849 or ERR1022486.contigs.RAST.CDS.113.
- ATP + CMP <=> ADP + CDP in the cytosol. Cytidylate Kinase (CMP) (EC 2.7.4.14, 2.7.4.25), encoded by ERR1022486.contigs.RAST.CDS.113 or ERR1022486.contigs.RAST.CDS.849.
- ATP + CDP <=> ADP + CTP in the cytosol. Nucleoside-Diphosphate Kinase (ATP:CDP) (EC 2.7.4.6), no gene assigned.
- CTP + Reduced thioredoxin => dCTP + H2O + Oxidized thioredoxin in the cytosol. ribonucleoside-triphosphate reductase (CTP) (EC 1.17.4.2), encoded by ERR1022486.contigs.RAST.CDS.580.
- ATP + dCMP <=> ADP + dCDP in the cytosol. Cytidylate Kinase (dCMP) (EC 2.7.4.13, 2.7.4.14, 2.7.4.25), encoded by ERR1022486.contigs.RAST.CDS.113 or ERR1022486.contigs.RAST.CDS.849.
- ATP + dGMP <=> ADP + dGDP in the cytosol. Deoxyguanylate Kinase (dGMP:ATP) (EC 2.7.4.12, 2.7.4.13, 2.7.4.8), encoded by ERR1022486.contigs.RAST.CDS.856.
- H2O + IMP + NAD+ => H+ + NADH + Xanthosine 5-phosphate in the cytosol. IMP Dehydrogenase (EC 1.1.1.205), encoded by ERR1022486.contigs.RAST.CDS.1205 or ERR1022486.contigs.RAST.CDS.649.
- ATP + L-glutamine + H2O + Xanthosine 5-phosphate => AMP + L-glutamate + GMP + 2 H+ + Diphosphate in the cytosol. GMP Synthase (EC 6.3.5.2), encoded by ERR1022486.contigs.RAST.CDS.1850.
- ATP + GMP <=> ADP + GDP in the cytosol. Guanylate Kinase (GMP:ATP) (EC 2.7.4.8), encoded by ERR1022486.contigs.RAST.CDS.856.
- dATP + GMP <=> dADP + GDP in the cytosol. guanylate kinase (GMPdATP) (EC 2.7.4.8), encoded by ERR1022486.contigs.RAST.CDS.856.
- ATP + dAMP(2-) <=> ADP + dADP in the cytosol. ATP:AMP Phosphotransferase Ec:2.7.4.11, encoded by ERR1022486.contigs.RAST.CDS.706.
- ATP + GDP <=> ADP + GTP in the cytosol. Nucleoside-Diphosphate Kinase (ATP:GDP) (EC 2.7.4.6), no gene assigned.
- ATP + UDP <=> ADP + UTP in the cytosol. Nucleoside-Diphosphate Kinase (ATP:UDP) (EC 2.7.4.6), no gene assigned.
- ATP + Ammonium + UTP => ADP + CTP + 2 H+ + phosphate in the cytosol. CTP Synthase (NH3) (EC 6.3.4.2), encoded by ERR1022486.contigs.RAST.CDS.564.
- Reduced thioredoxin + UTP => dUTP + H2O + Oxidized thioredoxin in the cytosol. ribonucleoside-triphosphate reductase (UTP) (EC 1.17.4.2), encoded by ERR1022486.contigs.RAST.CDS.580.
- ATP + Reduced thioredoxin => dATP + H2O + Oxidized thioredoxin in the cytosol. ribonucleoside-triphosphate reductase (ATP) (EC 1.17.4.2), encoded by ERR1022486.contigs.RAST.CDS.580.
- GTP + Reduced thioredoxin => dGTP + H2O + Oxidized thioredoxin in the cytosol. ribonucleoside-triphosphate reductase (GTP) (EC 1.17.4.2), encoded by ERR1022486.contigs.RAST.CDS.580.
- ATP + H+ + sulfate => 5-adenylyl sulfate(2-) + Diphosphate in the cytosol. Sulfate Adenylyltransferase (EC 2.7.7.4), encoded by (ERR1022486.contigs.RAST.CDS.1764 or ERR1022486.contigs.RAST.CDS.1765) or ERR1022486.contigs.RAST.CDS.1763.
- dUMP + 5,10-Methylenetetrahydrofolate => 7,8-Dihydrofolate + dTMP in the cytosol. Thymidylate Synthase (EC 2.1.1.45), no gene assigned.
- ATP + dTMP => ADP + dTDP in the cytosol. DTMP Kinase (EC 2.7.4.12, 2.7.4.13, 2.7.4.9), encoded by ERR1022486.contigs.RAST.CDS.198.
- ATP + dTDP <=> ADP + dTTP in the cytosol. Nucleoside-Diphosphate Kinase (ATP:dTDP) (EC 2.7.4.6), no gene assigned.
- ATP + UMP => ADP + UDP in the cytosol. uridylate kinase (UMP) (EC 2.7.4.22), no gene assigned.

Genes: ERR1022486.contigs.RAST.CDS.761, ERR1022486.contigs.RAST.CDS.706, ERR1022486.contigs.RAST.CDS.2035, ERR1022486.contigs.RAST.CDS.1851, ERR1022486.contigs.RAST.CDS.564, ERR1022486.contigs.RAST.CDS.849, ERR1022486.contigs.RAST.CDS.113, ERR1022486.contigs.RAST.CDS.856, ERR1022486.contigs.RAST.CDS.198, ERR1022486.contigs.RAST.CDS.1850, ERR1022486.contigs.RAST.CDS.1205, ERR1022486.contigs.RAST.CDS.649, ERR1022486.contigs.RAST.CDS.580, ERR1022486.contigs.RAST.CDS.1764, ERR1022486.contigs.RAST.CDS.1765, ERR1022486.contigs.RAST.CDS.1763